# CCR9
Organism: Macaca mulatta

Ligands in cell-cell communication lists:
- CCL25: listed by ConnectomeDB2025; inferred from the human pair; PMID 10229797, 10498628, 11159507